superpathway of polyamine biosynthesis II

Organism: Dioscorea rotundata
Source: DrotundataCyc enzyme list, placed on PMN pathways by enzyme name (computationally predicted pathway/genome database)

Identifier: POLYAMINSYN3-PWY
Synonyms: polyamn
Pathway class: Amide, Amidine, Amine, and Polyamine Biosynthesis
Sub-pathways: spermidine biosynthesis I; putrescine biosynthesis III; putrescine biosynthesis II
Evidence in the reference record: computational

Summary (from the reference record of this pathway):
The polyamines (the most common of which are putrescine, spermidine, and spermine) are a group of positively charged organic polycations that are involved in many biological processes, including binding to nucleic acids, stabilizing membranes, and stimulating several enzymes [PMID 3157043, 4873311, 1409623, 2185470]. While it is clear that polyamines are essential for normal cell growth, we still do not fully understand their specific molecular functions in vivo [PMID 3157043]. putrescine and spermidine are found in all life forms, and spermine is found mostly in eukaryotes. In plants, the biosynthesis of polyamines proceeds through N-carbamoylputrescine. The enzyme involved in reaction from N-carbamoylputrescine to putrescine has recently been described [PMID 12435743].

Reaction steps:
[putrescine biosynthesis II]
1. L-arginine + H+ => agmatine + CO2 (EC 4.1.1.19; ARGDECARBOX-RXN; location: periplasm (sensu Gram-negative Bacteria), cytosol)
   enzyme: arginine decarboxylase, biosynthetic, encoded by DRNTG_34458, DRNTG_34459, DRNTG_28476, DRNTG_28477
2. H2O + agmatine => ammonium + N-carbamoylputrescine (EC 3.5.3.12; AGMATINE-DEIMINASE-RXN)
   enzyme: agmatine deaminase, encoded by DRNTG_23361, DRNTG_23363, DRNTG_13400
3. 2 H+ + N-carbamoylputrescine + H2O => putrescine + CO2 + ammonium (EC 3.5.1.53; N-CARBAMOYLPUTRESCINE-AMIDASE-RXN)
   enzyme: N-carbamoylputrescine amidohydrolase, encoded by DRNTG_15006, DRNTG_28907
[putrescine biosynthesis III]
4. H2O + L-arginine => urea + L-ornithine (EC 3.5.3.1; ARGINASE-RXN)
   enzyme: arginase, encoded by DRNTG_33329
5. L-ornithine + H+ => putrescine + CO2 (EC 4.1.1.17; ORNDECARBOX-RXN)
   no enzyme is linked to this step in the database
[spermidine biosynthesis I]
6. S-adenosyl-L-methionine + H+ => S-adenosyl 3-(methylsulfanyl)propylamine + CO2 (EC 4.1.1.50; SAMDECARB-RXN)
   enzyme: S-adenosylmethionine decarboxylase, encoded by DRNTG_09814, DRNTG_15697, DRNTG_21805
7. putrescine + S-adenosyl 3-(methylsulfanyl)propylamine => H+ + spermidine + S-methyl-5'-thioadenosine (EC 2.5.1.16; SPERMIDINESYN-RXN)
   enzyme: spermidine synthase, encoded by DRNTG_33729, DRNTG_17346
8. spermidine + S-adenosyl 3-(methylsulfanyl)propylamine => H+ + spermine + S-methyl-5'-thioadenosine (EC 2.5.1.22; SPERMINE-SYNTHASE-RXN)
   enzyme: spermine synthase, encoded by DRNTG_32841, DRNTG_17346

Genes (16): DRNTG_34458, DRNTG_34459, DRNTG_28476, DRNTG_28477, DRNTG_23361, DRNTG_23363, DRNTG_13400, DRNTG_15006, DRNTG_28907, DRNTG_33329, DRNTG_09814, DRNTG_15697, DRNTG_21805, DRNTG_33729, DRNTG_17346, DRNTG_32841
